Organism: Cryomorpha ignava. Proteins placed by automatic annotation (unreviewed entries).

Sub-pathway: carbamoyl phosphate from bicarbonate
Step 1 of 1: carbamoyl-phosphate synthase (glutamine-hydrolyzing) (EC 6.3.5.5). Genes: carA (G3O08_08175, A0A7K3WPK6)
  hydrogencarbonate + L-glutamine + 2 ATP + H2O = carbamoyl phosphate + L-glutamate + 2 ADP + phosphate + 2 H(+) [RHEA:18633]
  L-glutamine + H2O = L-glutamate + NH4(+) [RHEA:15889]

Pathway: L-arginine biosynthesis (amino-acid biosynthesis) in Cryomorpha ignava.
